Organism: Raineyella fluvialis CBA3103, genome GCF_009646095.1 (Actinomycetota); 5 of 10 orthologous groups of one pathway present.

- MetC, Cystathionine gamma-synthase (COG0626; EC 2.5.1.48): Rai3103_RS16145 (WP_153573424.1, 382 aa)
- MET2, Homoserine O-acetyltransferase (COG2021; EC 2.3.1.31): Rai3103_RS14375 (WP_153573150.1, 391 aa)
- MET17, O-acetylhomoserine sulfhydrylase (COG2873; EC 2.5.1.49): Rai3103_RS04690 (WP_153571605.1, 428 aa)
- MetE, Methionine synthase II (cobalamin-independent) (COG0620; EC 2.1.1.14): Rai3103_RS13380 (WP_153573004.1, 334 aa)
- MetK, S-adenosylmethionine synthetase (COG0192; EC 2.5.1.6): Rai3103_RS09480 (WP_153573686.1, 396 aa)
Not found in this genome: ThrA (COG0460), MetA (COG1897), MetH1 (COG0646), MetH2 (COG1410), MetK2 (COG1812)

Pathway or system: Methionine biosynthesis.
